Pathway: Fatty acid biosynthesis - Borrelia duttonii
KEGG pathway bdu00061
Organism: Borrelia duttonii (Prokaryotes > Bacteria > Spirochaetota > Borrelia)
Projected from a reference pathway through KEGG orthologs, so not all of it need apply to this organism.
Class: Metabolism > Lipid metabolism

## Reactions
  Hexadecanoic acid => Palmitoyl-CoA. ATP + Hexadecanoic acid + CoA <=> AMP + Palmitoyl-CoA + Diphosphate (R01280, EC 6.2.1.3). Catalysed by long-chain-fatty-acid---CoA ligase: BDU_141, BDU_594.
  Long-chain fatty acid => Long-chain acyl-CoA. ATP + Long-chain fatty acid + CoA <=> AMP + Diphosphate + Long-chain acyl-CoA (R00390, EC 6.2.1.3). Catalysed by long-chain-fatty-acid---CoA ligase: BDU_141, BDU_594.

## Other genes on the map
  BDU_706: acyl carrier protein [K02078]

## Modules complete in this genome
  beta-Oxidation, acyl-CoA synthesis (M00086)
